Organism: Echinochloa crus-galli

Inferred computationally, by protein orthology, from the curated rice pathway; names of forms and residue numbers follow that pathway's proteins.

Steps:

Reaction 1: 2'-hydroxypseudobaptigenin+NADPH->(-)-sophorol+NADP+
Inputs: 2'-hydroxypseudobaptigenin + NADPH
Outputs: (-)-sophorol + NADP+
Takes place in: cytosol
Catalysed by: Homologues of isoflavone reductase homolog IRL (LOC_OS01G01650.1), 2'-hydroxyisoflavone reductase activity (EC 1.3.1.45)
Where:
  Homologues of isoflavone reductase homolog IRL (LOC_OS01G01650.1) = any of scaffold47.361, scaffold47.362, scaffold250.25, scaffold250.23, scaffold47.360, scaffold250.21, scaffold250.24, scaffold163.298, scaffold101.12, scaffold47.363

Genes (10): scaffold101.12, scaffold163.298, scaffold250.21, scaffold250.23, scaffold250.24, scaffold250.25, scaffold47.360, scaffold47.361, scaffold47.362, scaffold47.363

Name of the pathway: Maackiain biosynthesis
Plant Reactome R-ECG-1119395

Part of: Secondary metabolism